Pyridoxine 5'-phosphate biosynthesis in Exilibacterium tricleocarpae

Class: Cofactor biosynthesis. Proteins placed by automatic annotation (unreviewed entries).

Sub-pathway: pyridoxine 5'-phosphate from D-erythrose 4-phosphate
Step 2 of 5: 4-phosphoerythronate dehydrogenase (EC 1.1.1.290). Genes: pdxB (FKG94_25040, A0A545SS52)
  4-phospho-D-erythronate + NAD(+) = (R)-3-hydroxy-2-oxo-4-phosphooxybutanoate + NADH + H(+) [RHEA:18829]
Step 4 of 5: 4-hydroxythreonine-4-phosphate dehydrogenase (EC 1.1.1.262). Genes: pdxA (FKG94_19260, A0A545T3L2)
  4-(phosphooxy)-L-threonine + NAD(+) = 3-amino-2-oxopropyl phosphate + CO2 + NADH [RHEA:32275]
Step 5 of 5: pyridoxine 5'-phosphate synthase (EC 2.6.99.2). Genes: pdxJ (FKG94_14520, A0A545TM53)
  3-amino-2-oxopropyl phosphate + 1-deoxy-D-xylulose 5-phosphate = pyridoxine 5'-phosphate + phosphate + 2 H2O + H(+) [RHEA:15265]
